Lipopolysaccharide biosynthesis - Rhizobium rhizogenes K84
KEGG pathway ara00540
Organism: Rhizobium rhizogenes K84 (Prokaryotes > Bacteria > Alphaproteobacteria > Rhizobium)
Genes are placed on KEGG's reference pathway by orthology. The organism may not use every step.
Class: Metabolism > Glycan biosynthesis and metabolism

Lipopolysaccharide (LPS) is the major component of the outer membrane of Gram-negative bacteria consisting of three domains: a hydrophobic anchor called lipid A, a non-repeating core oligosaccharide (OS) and a repetitive glycan polymer called O-antigen or O-polysaccharide (O-PS). The enzymes for the biosynthesis of lipid A are well conserved among Gram-negative bacterial species. The core OS connecting lipid A with O-antigen is divided into inner and outer parts. Five core types, K-12 and R1-R4, are identified in Escherichia coli, with the common inner part composed of Kdo (ketodeoxyoctulosonic acid) and Hep (heptose) residues and the outer part made of various sugar residues. O-antigen is the most variable part used for serotyping of pathogenic Escherichia coli, where about 170 types are known. All three domains are involved in toxicity, pathogenicity, antimicrobial resistance and other activities.

## KDO2-lipid A biosynthesis, Raetz pathway, LpxL-LpxM type (module M00060, partly present)
Step 1: UDP-N-acetyl-alpha-D-glucosamine => UDP-3-O-(3-hydroxytetradecanoyl)-N-acetylglucosamine. (3R)-3-Hydroxytetradecanoyl-[acyl-carrier protein] + UDP-N-acetyl-alpha-D-glucosamine <=> Acyl-carrier protein + UDP-3-O-(3-hydroxytetradecanoyl)-N-acetylglucosamine (R04567, EC 2.3.1.129). Catalysed by UDP-N-acetylglucosamine acyltransferase: lpxA (Arad_2232).
Step 2: UDP-3-O-(3-hydroxytetradecanoyl)-N-acetylglucosamine => UDP-3-O-(3-hydroxytetradecanoyl)-D-glucosamine. UDP-3-O-(3-hydroxytetradecanoyl)-N-acetylglucosamine + H2O <=> UDP-3-O-(3-hydroxytetradecanoyl)-D-glucosamine + Acetate (R04587, EC 3.5.1.108). Catalysed by UDP-3-O-[3-hydroxymyristoyl] N-acetylglucosamine deacetylase: lpxC (Arad_2984).
Step 3: UDP-3-O-(3-hydroxytetradecanoyl)-D-glucosamine => UDP-2,3-bis(3-hydroxytetradecanoyl)glucosamine. UDP-3-O-(3-hydroxytetradecanoyl)-D-glucosamine + (3R)-3-Hydroxytetradecanoyl-[acyl-carrier protein] <=> UDP-2,3-bis(3-hydroxytetradecanoyl)glucosamine + Acyl-carrier protein (R04550, EC 2.3.1.191). Catalysed by UDP-3-O-[3-hydroxymyristoyl] glucosamine N-acyltransferase: lpxD (Arad_2229).
Step 4: UDP-2,3-bis(3-hydroxytetradecanoyl)glucosamine => Lipid X. UDP-2,3-bis(3-hydroxytetradecanoyl)glucosamine + H2O <=> UMP + Lipid X (R04549, EC 3.6.1.54). Catalysed by UDP-2,3-diacylglucosamine hydrolase: Arad_2233.
Step 5: UDP-2,3-bis(3-hydroxytetradecanoyl)glucosamine + Lipid X => Lipid A disaccharide. UDP-2,3-bis(3-hydroxytetradecanoyl)glucosamine + Lipid X <=> UDP + Lipid A disaccharide (R04606, EC 2.4.1.182). Catalysed by lipid-A-disaccharide synthase: lpxB (Arad_2234).
Step 6: Lipid A disaccharide => 2,3,2'3'-Tetrakis(3-hydroxytetradecanoyl)-D-glucosaminyl-1,6-beta-D-glucosamine 1,4'-bisphosphate. ATP + Lipid A disaccharide <=> ADP + 2,3,2'3'-Tetrakis(3-hydroxytetradecanoyl)-D-glucosaminyl-1,6-beta-D-glucosamine 1,4'-bisphosphate (R04657, EC 2.7.1.130). Catalysed by tetraacyldisaccharide 4'-kinase: lpxK (Arad_1092).
Step 7: 2,3,2'3'-Tetrakis(3-hydroxytetradecanoyl)-D-glucosaminyl-1,6-beta-D-glucosamine 1,4'-bisphosphate => 3-Deoxy-D-manno-octulosonyl-lipid IV(A). 2,3,2'3'-Tetrakis(3-hydroxytetradecanoyl)-D-glucosaminyl-1,6-beta-D-glucosamine 1,4'-bisphosphate + CMP-3-deoxy-D-manno-octulosonate <=> 3-Deoxy-D-manno-octulosonyl-lipid IV(A) + CMP (R04658, EC 2.4.99.12). Catalysed by 3-deoxy-D-manno-octulosonic-acid transferase: kdtA (Arad_1090).
Step 8: 3-Deoxy-D-manno-octulosonyl-lipid IV(A) => KDO2-lipid IVA. 3-Deoxy-D-manno-octulosonyl-lipid IV(A) + CMP-3-deoxy-D-manno-octulosonate <=> KDO2-lipid IVA + CMP (R05074, EC 2.4.99.13). Catalysed by 3-deoxy-D-manno-octulosonic-acid transferase: kdtA.
Step 9: KDO2-lipid IVA => Lauroyl-KDO2-lipid IV(A). Dodecanoyl-[acyl-carrier protein] + KDO2-lipid IVA <=> Lauroyl-KDO2-lipid IV(A) + Acyl-carrier protein (R05146, EC 2.3.1.241). Catalysed by Kdo2-lipid IVA lauroyltransferase/acyltransferase: msbB (Arad_2773).
Step 10: Lauroyl-KDO2-lipid IV(A) => KDO2-lipid A. Reaction R05075. No gene is listed for this step.

## Further reactions
  1-Dephospho-KDO2-lipid A => 1-PEtN-KDO2-lipid A. Phosphatidylethanolamine + 1-Dephospho-KDO2-lipid A <=> Diacylglycerol + 1-PEtN-KDO2-lipid A (R12202, EC 2.7.8.43). Catalysed by lipid A ethanolaminephosphotransferase: Arad_3381.
  Lipid IVB => Deacyl-lipid IVB. Lipid IVB + H2O <=> Deacyl-lipid IVB + (R)-3-Hydroxymyristic acid (R12198, EC 3.1.1.-). Catalysed by lipid A 3-O-deacylase: Arad_2583.
  2,3,2'3'-Tetrakis(3-hydroxytetradecanoyl)-D-glucosaminyl-1,6-beta-D-glucosamine 1,4'-bisphosphate => Deacyl-lipid IVA. 2,3,2'3'-Tetrakis(3-hydroxytetradecanoyl)-D-glucosaminyl-1,6-beta-D-glucosamine 1,4'-bisphosphate + H2O <=> Deacyl-lipid IVA + (R)-3-Hydroxymyristic acid (R12199, EC 3.1.1.-). Catalysed by lipid A 3-O-deacylase: Arad_2583.
  KDO2-lipid A => KDO2-lipid A 1-(2-aminoethyl diphosphate). Phosphatidylethanolamine + KDO2-lipid A <=> Diacylglycerol + KDO2-lipid A 1-(2-aminoethyl diphosphate) (R11555, EC 2.7.8.43). Catalysed by lipid A ethanolaminephosphotransferase: Arad_3381.
  KDO2-lipid A 1-(2-aminoethyl diphosphate) => KDO2-lipid A 1,4'-bis(2-aminoethyl diphosphate). Phosphatidylethanolamine + KDO2-lipid A 1-(2-aminoethyl diphosphate) <=> Diacylglycerol + KDO2-lipid A 1,4'-bis(2-aminoethyl diphosphate) (R11557, EC 2.7.8.43). Catalysed by lipid A ethanolaminephosphotransferase: Arad_3381.
  Octadecanoyl-[acyl-carrier protein] + H. pylori KDO2-lipid IVA <=> Stearoyl-KDO2-lipid IVA + Acyl-carrier protein (R12193, EC 2.3.1.-). Catalysed by Kdo2-lipid IVA lauroyltransferase/acyltransferase: msbB.
  3-Deoxy-D-manno-octulosonyl-lipid IV(A) + CMP-3-deoxy-D-manno-octulosonate <=> Di[3-deoxy-D-manno-octulosonyl]-lipid IV(A) + CMP (R06285, EC 2.4.99.13). Catalysed by 3-deoxy-D-manno-octulosonic-acid transferase: kdtA.

## Other genes on the map
  Arad_4779: synthesis of o-antigen protein [K02847; EC 2.4.99.26]
